# Carbohydrate metabolism > starch metabolism > biosynthesis

Organism: Punica granatum
Source: MapMan bin assignment (PLAZA 5.0)

Carbohydrate metabolism > starch metabolism > biosynthesis > plastidial phosphoglucose isomerase (1):
- PGR031G0272

Carbohydrate metabolism > starch metabolism > biosynthesis > ADP-glucose pyrophosphorylase (6):
- PGR042G1432
- PGR142G1285
- PGR083G1553
- PGR044G2172
- PGR142G3524
- PGR142G3526

Carbohydrate metabolism > starch metabolism > biosynthesis > starch synthase activities (8):
- PGR004G0078
- PGR004G2567
- PGR031G3590
- PGR031G3834
- PGR042G1812
- PGR042G1892
- PGR102G2893
- PGR142G0812

Carbohydrate metabolism > starch metabolism > biosynthesis > starch branching enzyme (3):
- PGR083G0741
- PGR004G2172
- PGR031G0282

Carbohydrate metabolism > starch metabolism > biosynthesis > ISA1-ISA2 isoamylase-type starch debranching complex (2):
- PGR044G2410
- PGR044G0834

Identifier: 3.2.2
Parent bin: Carbohydrate metabolism > starch metabolism
Child terms with annotated genes: Carbohydrate metabolism > starch metabolism > biosynthesis > plastidial phosphoglucose isomerase (1); Carbohydrate metabolism > starch metabolism > biosynthesis > ADP-glucose pyrophosphorylase (6); Carbohydrate metabolism > starch metabolism > biosynthesis > starch synthase activities (8); Carbohydrate metabolism > starch metabolism > biosynthesis > starch branching enzyme (3); Carbohydrate metabolism > starch metabolism > biosynthesis > ISA1-ISA2 isoamylase-type starch debranching complex (2)
